Glutathione metabolism in Odobenus rosmarus divergens

Class: Sulfur metabolism. Proteins placed by automatic annotation (unreviewed entries).

Member: gamma-glutamyltransferase (EC 2.3.2.2); glutathione gamma-glutamate hydrolase (EC 3.4.19.13). Genes: GGT7 (A0A2U3VEQ9), GGT1 (A0A2U3VYK8)
  an N-terminal (5-L-glutamyl)-[peptide] + an alpha-amino acid = 5-L-glutamyl amino acid + an N-terminal L-alpha-aminoacyl-[peptide] [RHEA:23904]
  an S-substituted glutathione + H2O = an S-substituted L-cysteinylglycine + L-glutamate [RHEA:59468]
  glutathione + H2O = L-cysteinylglycine + L-glutamate [RHEA:28807]
Member: gamma-glutamyltransferase (EC 2.3.2.2); glutathione gamma-glutamate hydrolase (EC 3.4.19.13); leukotriene-C4 hydrolase (EC 3.4.19.14). Genes: GGT5 (A0A2U3VYD1)
  an N-terminal (5-L-glutamyl)-[peptide] + an alpha-amino acid = 5-L-glutamyl amino acid + an N-terminal L-alpha-aminoacyl-[peptide] [RHEA:23904]
  an S-substituted glutathione + H2O = an S-substituted L-cysteinylglycine + L-glutamate [RHEA:59468]
  glutathione + H2O = L-cysteinylglycine + L-glutamate [RHEA:28807]
  leukotriene C4 + H2O = leukotriene D4 + L-glutamate [RHEA:31563]
  S-[(2E,6E,10E)-geranylgeranyl]-L-glutathione + H2O = S-[(2E,6E,10E)-geranylgeranyl]-L-cysteinylglycine + L-glutamate [RHEA:65120]
Member: glutathione gamma-glutamate hydrolase (EC 3.4.19.13); gamma-glutamyltransferase (EC 2.3.2.2); leukotriene-C4 hydrolase (EC 3.4.19.14). Genes: GGT5 (A0A2U3VYD2)
  glutathione + H2O = L-cysteinylglycine + L-glutamate [RHEA:28807]
  an S-substituted glutathione + H2O = an S-substituted L-cysteinylglycine + L-glutamate [RHEA:59468]
  an N-terminal (5-L-glutamyl)-[peptide] + an alpha-amino acid = 5-L-glutamyl amino acid + an N-terminal L-alpha-aminoacyl-[peptide] [RHEA:23904]
  leukotriene C4 + H2O = leukotriene D4 + L-glutamate [RHEA:31563]
  S-[(2E,6E,10E)-geranylgeranyl]-L-glutathione + H2O = S-[(2E,6E,10E)-geranylgeranyl]-L-cysteinylglycine + L-glutamate [RHEA:65120]
